A KEGG organism pathway
Organism: Xanthomonas phaseoli (Prokaryotes > Bacteria > other Gammaproteobacteria > Xanthomonas)
The steps and any description are KEGG's general ones. This genome's genes are matched to them by orthology.

Reaction sequence 1:
Step 1: Pyruvate + Thiamin diphosphate => 2-(alpha-Hydroxyethyl)thiamine diphosphate. Pyruvate + Thiamin diphosphate <=> 2-(alpha-Hydroxyethyl)thiamine diphosphate + CO2 (R00014, EC 1.2.4.1). Catalysed by pyruvate dehydrogenase E1 component: aceE (XppCFBP6546_08845).
Step 2: 2-(alpha-Hydroxyethyl)thiamine diphosphate + Enzyme N6-(lipoyl)lysine <=> [Dihydrolipoyllysine-residue acetyltransferase] S-acetyldihydrolipoyllysine + Thiamin diphosphate (R03270, EC 1.2.4.1). Catalysed by pyruvate dehydrogenase E1 component: aceE.
Step 3: [Dihydrolipoyllysine-residue acetyltransferase] S-acetyldihydrolipoyllysine <=> Acetyl-CoA + Enzyme N6-(dihydrolipoyl)lysine. Acetyl-CoA + Enzyme N6-(dihydrolipoyl)lysine <=> CoA + [Dihydrolipoyllysine-residue acetyltransferase] S-acetyldihydrolipoyllysine (R02569, EC 2.3.1.12). Catalysed by pyruvate dehydrogenase E2 component (dihydrolipoyllysine-residue acetyltransferase): XppCFBP6546P_16030 (XppCFBP6546_16030).
* Alternative to steps 1-3: Pyruvate => Acetyl-CoA. Pyruvate + CoA + NAD+ <=> Acetyl-CoA + CO2 + NADH + H+ (R00209, EC 1.2.1.104). Catalysed by pyruvate dehydrogenase E1 component: aceE; dihydrolipoyl dehydrogenase: lpdA (XppCFBP6546_03765), lpdA (XppCFBP6546_16040); pyruvate dehydrogenase E2 component (dihydrolipoyllysine-residue acetyltransferase): XppCFBP6546P_16030.
Step 4: Enzyme N6-(dihydrolipoyl)lysine <=> Enzyme N6-(lipoyl)lysine. Enzyme N6-(dihydrolipoyl)lysine + NAD+ <=> Enzyme N6-(lipoyl)lysine + NADH + H+ (R07618, EC 1.8.1.4). Catalysed by dihydrolipoyl dehydrogenase: lpdA.

Reaction sequence 2:
Step 1: Phosphoenolpyruvate + CO2 => Oxaloacetate. Orthophosphate + Oxaloacetate <=> H2O + Phosphoenolpyruvate + CO2 (R00345, EC 4.1.1.31). Catalysed by phosphoenolpyruvate carboxylase: ppc (XppCFBP6546_07410).
Step 2: Oxaloacetate <=> (S)-Malate. (S)-Malate + NAD+ <=> Oxaloacetate + NADH + H+ (R00342, EC 1.1.1.37). Catalysed by malate dehydrogenase: XppCFBP6546P_06460 (XppCFBP6546_06460).

Further reactions:
* (S)-Malate <=> Pyruvate + CO2. (S)-Malate + NADP+ <=> Pyruvate + CO2 + NADPH + H+ (R00216, EC 1.1.1.40). Catalysed by malate dehydrogenase (oxaloacetate-decarboxylating)(NADP+): XppCFBP6546P_16840 (XppCFBP6546_16840).
* Pyruvate <=> Phosphoenolpyruvate. ATP + Pyruvate + H2O <=> AMP + Phosphoenolpyruvate + Orthophosphate (R00199, EC 2.7.9.2). Catalysed by pyruvate, water dikinase: ppsA (XppCFBP6546_01780).
* Phosphoenolpyruvate => Pyruvate. ATP + Pyruvate <=> ADP + Phosphoenolpyruvate (R00200, EC 2.7.1.40). Catalysed by pyruvate kinase: pyk (XppCFBP6546_17530).
* Acetyl phosphate => Acetate. Acetyl phosphate + H2O <=> Acetate + Orthophosphate (R00317, EC 3.6.1.7). Catalysed by acylphosphatase: XppCFBP6546P_06820 (XppCFBP6546_06820).
* Acetate <=> Acetyl adenylate. ATP + Acetate <=> Diphosphate + Acetyl adenylate (R00316, EC 6.2.1.1). Catalysed by acetyl-CoA synthetase: acs (XppCFBP6546_13490).
* Acetyl adenylate <=> Acetyl-CoA. Acetyl adenylate + CoA <=> AMP + Acetyl-CoA (R00236, EC 6.2.1.1). Catalysed by acetyl-CoA synthetase: acs.
* Acetyl-CoA => Acetoacetyl-CoA. 2 Acetyl-CoA <=> CoA + Acetoacetyl-CoA (R00238, EC 2.3.1.9). Catalysed by acetyl-CoA C-acetyltransferase: XppCFBP6546P_04680 (XppCFBP6546_04680), XppCFBP6546P_10865 (XppCFBP6546_10865).
* Acetyl-CoA => (S)-Malate. (S)-Malate + CoA <=> Acetyl-CoA + H2O + Glyoxylate (R00472, EC 2.3.3.9). Catalysed by malate synthase: XppCFBP6546P_10615 (XppCFBP6546_10615).
* Acetyl-CoA => Malonyl-CoA. ATP + Acetyl-CoA + HCO3- <=> ADP + Orthophosphate + Malonyl-CoA (R00742, EC 6.4.1.2). Catalysed by acetyl-CoA carboxylase, biotin carboxylase subunit: accC (XppCFBP6546_09100); acetyl-CoA carboxylase carboxyl transferase subunit alpha: XppCFBP6546P_04380 (XppCFBP6546_04380); acetyl-CoA carboxylase carboxyl transferase subunit beta: XppCFBP6546P_22330 (XppCFBP6546_22330); acetyl-CoA carboxylase biotin carboxyl carrier protein: XppCFBP6546P_09090 (XppCFBP6546_09090).
* Acetyl-CoA => alpha-Isopropylmalate. alpha-Isopropylmalate + CoA <=> Acetyl-CoA + 3-Methyl-2-oxobutanoic acid + H2O (R01213, EC 2.3.3.13). Catalysed by 2-isopropylmalate synthase: XppCFBP6546P_16915 (XppCFBP6546_16915).
* Phosphoenolpyruvate => Pyruvate. Nucleoside triphosphate + Pyruvate <=> NDP + Phosphoenolpyruvate (R02320, EC 2.7.1.40). Catalysed by pyruvate kinase: pyk.
* (S)-Malate <=> Fumarate. (S)-Malate <=> Fumarate + H2O (R01082, EC 4.2.1.2). Catalysed by fumarate hydratase, class I: XppCFBP6546P_04040 (XppCFBP6546_04040); fumarate hydratase, class II: XppCFBP6546P_03720 (XppCFBP6546_03720).
* (S)-Lactate => Pyruvate. (S)-Lactate + 2 Ferricytochrome c <=> Pyruvate + 2 Ferrocytochrome c + 2 H+ (R00196, EC 1.1.2.3). Catalysed by L-lactate dehydrogenase (cytochrome): lldD (XppCFBP6546_11260).
* Ethanol <=> Acetaldehyde. Ethanol + NADP+ <=> Acetaldehyde + NADPH + H+ (R00746, EC 1.1.1.2). Catalysed by alcohol dehydrogenase (NADP+): XppCFBP6546P_11655 (XppCFBP6546_11655).
* Acetaldehyde <=> Acetate. Acetaldehyde + NAD+ + H2O <=> Acetate + NADH + H+ (R00710, EC 1.2.1.3). Catalysed by aldehyde dehydrogenase (NAD+): XppCFBP6546P_13130 (XppCFBP6546_13130).
* Ethanol <=> Acetaldehyde. Ethanol + NAD+ <=> Acetaldehyde + NADH + H+ (R00754, EC 1.1.1.1). Catalysed by alcohol dehydrogenase: XppCFBP6546P_21735 (XppCFBP6546_21735); S-(hydroxymethyl)glutathione dehydrogenase / alcohol dehydrogenase: XppCFBP6546P_08360 (XppCFBP6546_08360), XppCFBP6546P_16600 (XppCFBP6546_16600).
* (R)-S-Lactoylglutathione => (R)-Lactate. (R)-S-Lactoylglutathione + H2O <=> Glutathione + (R)-Lactate (R01736, EC 3.1.2.6). Catalysed by hydroxyacylglutathione hydrolase: gloB (XppCFBP6546_06130).
* (R)-S-Lactoylglutathione <=> Methylglyoxal. (R)-S-Lactoylglutathione <=> Glutathione + Methylglyoxal (R02530, EC 4.4.1.5). Catalysed by lactoylglutathione lyase: gloA (XppCFBP6546_16175).

Other genes on the map:
* XppCFBP6546P_22280 (XppCFBP6546_22280): D-glycerate dehydrogenase [K00090; EC 1.1.1.79, 1.1.1.81, 1.1.1.215]

Compounds on the reference map, across all species:
Pyruvate; Acetyl-CoA; Acetate; Oxaloacetate; Succinate; Formate; Thiamin diphosphate; Phosphoenolpyruvate; Malonyl-CoA; Acetaldehyde; Fumarate; (S)-Malate; (S)-Lactate; Acetyl phosphate; (R)-Lactate; Acetoacetyl-CoA; (S)-Lactaldehyde; Ethanol; Methylglyoxal; (R)-Lactaldehyde; (R)-2-Hydroxybutane-1,2,4-tricarboxylate; (R)-2-Ethylmalate; alpha-Isopropylmalate; Acetylenedicarboxylate; (R)-S-Lactoylglutathione; 2-Hydroxyethylenedicarboxylate; 2-(alpha-Hydroxyethyl)thiamine diphosphate; Acetyl adenylate; 2-Propylmalate; Enzyme N6-(lipoyl)lysine; Enzyme N6-(dihydrolipoyl)lysine; [Dihydrolipoyllysine-residue acetyltransferase] S-acetyldihydrolipoyllysine

This pathway is Pyruvate metabolism - Xanthomonas phaseoli.
KEGG pathway xph00620
Class: Metabolism > Carbohydrate metabolism

Modules complete in this genome:
* CAM (Crassulacean acid metabolism), dark (M00168)
* Pyruvate oxidation, pyruvate => acetyl-CoA (M00307)

Related pathways:
* Glycolysis / Gluconeogenesis; Citrate cycle (TCA cycle); Fatty acid biosynthesis; Alanine, aspartate and glutamate metabolism; Glycine, serine and threonine metabolism; Valine, leucine and isoleucine biosynthesis; Lysine biosynthesis; Glyoxylate and dicarboxylate metabolism; Propanoate metabolism; Butanoate metabolism; Nicotinate and nicotinamide metabolism
